Organism: Oryza punctata
Source: PlantRegMap
Method: promoter scan with the factor's binding motif, no further support

Genes with the motif in their promoter (816):
OPUNC01G05060, EPlOPUG00000004412, OPUNC08G07080, OPUNC03G27960, OPUNC02G34200, OPUNC10G10660, OPUNC04G28310, OPUNC01G40860, OPUNC02G12060, OPUNC07G23110, OPUNC11G02710, OPUNC03G04360, OPUNC07G10950, OPUNC06G04970, OP_Ba0021N11.28, OPUNC10G14180, OPUNC02G08110, OPUNC12G16440, OPUNC02G14440, EPlOPUG00000000041, OPUNC07G12360, OPUNC07G23850, OPUNC04G07960, OPUNC03G26290, OPUNC07G01770,
OPUNC06G24360, OPUNC04G17430, OPUNC04G04910, OPUNC03G35140, OPUNC01G36700, OPUNC02G02670, OPUNC07G05000, EPlOPUG00000002320, OPUNC05G21210, OPUNC03G08940, OPUNC01G08400, OPUNC04G12070, OPUNC04G11710, EPlOPUG00000003789, OPUNC02G14070, OPUNC02G31670, OPUNC04G02730, OPUNC09G12550, OPUNC10G16000, OPUNC03G05500, OPUNC02G29810, OPUNC07G21500, OPUNC04G11770, OPUNC12G09500, OPUNC05G03430,
OPUNC10G09580, OPUNC03G08240, OPUNC11G03250, OPUNC06G03010, EPlOPUG00000004411, OPUNC07G12530, OPUNC04G11090, EPlOPUG00000002781, OPUNC01G25460, OPUNC05G25250, OPUNC03G24170, OPUNC02G29550, OPUNC06G08980, EPlOPUG00000000635, OPUNC11G11330, OPUNC07G12400, OPUNC10G08620, OPUNC09G13160, EPlOPUG00000001489, OPUNC08G07870, OPUNC02G23100, OPUNC11G08650, OPUNC10G13100, OPUNC05G01490, OPUNC06G18070,
OPUNC05G14890, OPUNC12G15660, OPUNC11G05440, OPUNC05G09090, OPUNC10G05390, OPUNC03G24920, OPUNC08G14690, OPUNC03G07520, OPUNC03G18160, OPUNC11G12440, OPUNC02G22090, EPlOPUG00000002235, OPUNC09G13850, EPlOPUG00000003584, EPlOPUG00000004434, OPUNC08G01940, OPUNC12G08460, EPlOPUG00000004358, OPUNC09G16330, OPUNC04G27560, OPUNC04G27510, OPUNC05G07180, OPUNC07G17810, OPUNC10G05000, OPUNC07G19570,
OPUNC01G13170, OPUNC08G11480, OPUNC02G14060, OPUNC03G18690, OPUNC02G09940, OPUNC01G04910, OPUNC12G09120, OPUNC04G16800, OPUNC04G13180, OPUNC03G11280, OPUNC02G05500, EPlOPUG00000001006, EPlOPUG00000001390, OPUNC05G18600, OPUNC03G07720, OPUNC06G10530, OPUNC06G24330, EPlOPUG00000002910, OPUNC07G04870, OPUNC04G28350, OPUNC07G07050, EPlOPUG00000001053, OPUNC12G15530, OPUNC01G23750, EPlOPUG00000005019,
OPUNC02G18850, OPUNC03G21380, OPUNC01G23160, OPUNC10G07500, OPUNC12G10880, OPUNC01G04920, EPlOPUG00000003502, OPUNC05G13270, OPUNC01G20680, OPUNC03G16550, OPUNC01G10420, OPUNC02G25230, EPlOPUG00000004085, OPUNC12G02490, OPUNC03G12280, OPUNC12G14720, OPUNC12G17650, OPUNC05G01220, OPUNC11G12240, OPUNC01G12240, OPUNC06G14910, OPUNC07G09220, OPUNC03G24710, OPUNC08G21870, OPUNC06G23040,
EPlOPUG00000002261, EPlOPUG00000003348, OPUNC03G00120, OPUNC09G11880, EPlOPUG00000003406, OPUNC07G18960, OPUNC04G14770, EPlOPUG00000003959, OPUNC11G19390, EPlOPUG00000004436, OPUNC04G13830, OPUNC05G08740, EPlOPUG00000000702, OPUNC07G20690, OPUNC10G06890, OPUNC07G23950, OPUNC05G20390, OPUNC08G21860, OPUNC01G37660, OPUNC01G24750, EPlOPUG00000003779, EPlOPUG00000001128, OPUNC08G05600, OPUNC06G07920, OPUNC03G25910,
OPUNC09G14270, OPUNC12G05320, OPUNC03G27260, OPUNC05G11840, OPUNC04G00590, EPlOPUG00000004856, OPUNC12G10840, EPlOPUG00000003485, EPlOPUG00000001252, EPlOPUG00000001522, OPUNC04G11610, OPUNC12G14220, OPUNC03G31800, OPUNC07G21630, OPUNC10G12760, EPlOPUG00000004759, OPUNC06G23840, OPUNC03G24580, OPUNC12G06250, EPlOPUG00000004433, OPUNC08G04390, OPUNC06G07930, OPUNC02G33490, EPlOPUG00000003520, OPUNC12G01620,
OPUNC07G22500, OPUNC02G00460, OPUNC01G25030, OPUNC07G18120, OPUNC05G21630, OPUNC02G06800, OPUNC06G14630, EPlOPUG00000001683, OPUNC10G16020, OPUNC03G06020, OPUNC02G10920, OPUNC02G19670, OPUNC05G18180, OPUNC07G08450, OPUNC07G25080, OPUNC10G11240, OPUNC05G07790, OPUNC01G07750, OPUNC04G25710, OPUNC10G01030, OPUNC09G10410, OPUNC02G14810, OPUNC10G12970, OPUNC09G02130, OPUNC12G14180,
OPUNC11G05650, OPUNC12G13510, OPUNC07G18130, OPUNC11G11470, OPUNC09G11420, OPUNC07G03050, OPUNC10G17140, OPUNC01G01700, OPUNC03G11010, OPUNC10G09500, EPlOPUG00000001062, OPUNC04G13330, OPUNC02G07290, OPUNC08G10840, OPUNC11G05090, OPUNC03G26880, OPUNC01G11810, OPUNC03G29710, OPUNC06G00290, OPUNC04G05040, OPUNC08G07660, OPUNC10G08020, EPlOPUG00000000750, OPUNC06G14470, OPUNC12G13240,
OPUNC01G00820, OPUNC06G14460, OPUNC01G01550, EPlOPUG00000001828, OPUNC11G13690, OPUNC08G04660, OPUNC04G06810, EPlOPUG00000001066, OPUNC10G03480, OPUNC02G25420, OPUNC09G02060, OPUNC01G28110, OPUNC07G19170, OPUNC01G22710, OPUNC09G15450, OPUNC01G41780, OPUNC01G10350, OPUNC09G10690, EPlOPUG00000003965, OPUNC04G13670, OPUNC10G04170, OPUNC11G05280, OPUNC01G08550, OPUNC12G10950, OPUNC12G04080,
OPUNC04G07040, OPUNC12G04170, OPUNC07G00170, EPlOPUG00000000735, OPUNC06G00920, OPUNC02G28010, OPUNC08G03430, OPUNC08G11780, OPUNC07G09560, EPlOPUG00000004209, OPUNC01G00830, OPUNC02G02950, EPlOPUG00000005196, OPUNC06G22990, OPUNC10G05780, OPUNC02G23350, OPUNC08G18210, OPUNC01G44430, OPUNC06G22100, OPUNC10G12940, EPlOPUG00000001893, OPUNC05G01670, OPUNC03G17050, OPUNC08G09840, EPlOPUG00000001424,
OPUNC03G25330, OPUNC04G21280, OPUNC02G16010, OPUNC05G15850, OPUNC08G11660, EPlOPUG00000003585, OPUNC11G03420, OPUNC09G04040, OPUNC01G29270, OPUNC08G18980, OPUNC02G34230, OPUNC08G12680, OPUNC05G08400, OPUNC11G04040, OPUNC02G12110, OPUNC08G01590, OPUNC12G04030, EPlOPUG00000003047, OPUNC08G07200, OPUNC08G21190, OPUNC11G10630, OPUNC05G02560, OPUNC04G06990, OPUNC05G07670, OPUNC06G13790,
OPUNC01G02610, EPlOPUG00000002511, OPUNC02G23140, OPUNC11G06610, OPUNC03G38500, OPUNC09G04760, OPUNC02G04640, EPlOPUG00000001334, OPUNC10G00300, OPUNC05G03720, OPUNC01G04190, OPUNC07G23470, OPUNC02G35550, OPUNC07G05600, OPUNC07G08730, OPUNC06G25260, OPUNC01G29460, OPUNC07G10900, EPlOPUG00000004914, EPlOPUG00000003832, OPUNC07G07720, OPUNC08G01410, EPlOPUG00000004482, OPUNC05G07550, OPUNC04G08330,
OPUNC04G04410, OPUNC01G37480, OPUNC03G28670, OPUNC04G06220, OPUNC07G22230, OPUNC01G08130, OPUNC01G20440, OPUNC04G08310, OPUNC01G22440, OPUNC01G43010, OPUNC05G25560, OPUNC11G10370, EPlOPUG00000004849, OPUNC08G17280, OPUNC08G19240, EPlOPUG00000003521, OPUNC07G14130, OPUNC05G13690, OPUNC08G09230, OPUNC04G24810, OPUNC04G01080, OPUNC05G14160, OPUNC03G34300, OPUNC02G32470, OPUNC08G13410,
OPUNC01G01630, OPUNC09G12810, OPUNC06G02470, OPUNC03G26870, OPUNC08G10030, OPUNC08G09470, OPUNC02G13420, OPUNC08G18320, OPUNC05G05700, OPUNC08G09260, OPUNC06G10510, OPUNC10G16140, OPUNC09G17650, OPUNC02G35330, OPUNC10G10650, OPUNC08G13200, OPUNC05G11620, OPUNC11G02230, EPlOPUG00000000988, EPlOPUG00000002579, OPUNC08G18070, OPUNC05G04940, OPUNC11G12590, OPUNC05G11060, OPUNC02G01070,
OPUNC08G21970, OPUNC05G11320, EPlOPUG00000004481, EPlOPUG00000003742, OPUNC05G06220, OPUNC07G25770, OPUNC06G04350, OPUNC05G19890, OPUNC10G01020, OPUNC12G16790, OPUNC09G06160, OPUNC01G24790, OPUNC02G33430, OPUNC07G13880, OPUNC07G25660, OPUNC01G31370, OPUNC01G28520, OPUNC07G16790, OPUNC01G00210, OPUNC03G33340, EPlOPUG00000000102, EPlOPUG00000003427, OPUNC12G05300, OPUNC02G24710, OPUNC03G16410,
EPlOPUG00000000870, OPUNC09G03160, OPUNC09G05640, OPUNC10G00840, OPUNC09G02710, OPUNC04G03170, OPUNC01G27800, OPUNC02G01570, OPUNC01G07560, OPUNC11G04800, OPUNC01G12100, OPUNC03G24100, OPUNC03G20690, OPUNC05G13040, OPUNC02G02650, OPUNC11G02620, OPUNC06G18380, OPUNC07G11180, EPlOPUG00000003783, OPUNC08G19740, OPUNC01G27240, OPUNC01G40400, OPUNC02G14500, OPUNC05G25690, OPUNC06G23360,
OPUNC08G19360, OPUNC02G12650, OPUNC04G07560, EPlOPUG00000001141, EPlOPUG00000004086, OPUNC01G42710, OPUNC02G02350, OPUNC11G18900, OPUNC08G07280, EPlOPUG00000004386, OPUNC02G25220, OPUNC06G25870, OPUNC01G32450, OPUNC06G14810, OPUNC05G09670, OPUNC02G10980, OPUNC10G17270, OPUNC01G35130, OPUNC08G04790, OPUNC10G06100, OPUNC06G19770, EPlOPUG00000005180, OPUNC01G41610, OPUNC08G20010, OPUNC02G23500,
OPUNC12G12830, EPlOPUG00000000216, OPUNC07G09240, OPUNC11G19200, OPUNC02G07580, EPlOPUG00000003775, OPUNC09G06270, OPUNC04G03800, OPUNC07G17240, OPUNC01G33860, OPUNC01G21450, OPUNC04G03860, OPUNC01G09910, OPUNC07G22240, OPUNC02G26350, OPUNC03G02690, EPlOPUG00000000387, OPUNC04G19620, OPUNC01G00540, OPUNC07G19580, OPUNC02G13350, OPUNC07G25320, OPUNC11G20160, OPUNC10G15680, OPUNC06G05140,
OPUNC09G01560, OPUNC04G01670, OPUNC12G15610, EPlOPUG00000001197, OPUNC01G29910, OPUNC09G06410, OPUNC03G21460, OPUNC07G11430, OPUNC08G13810, OPUNC12G01750, OPUNC01G19550, OPUNC04G05240, OPUNC09G16010, EPlOPUG00000001876, OPUNC04G22960, OPUNC11G08030, OPUNC05G24880, OPUNC11G10200, OPUNC04G25700, OPUNC01G29070, OPUNC10G06570, OPUNC09G12820, OPUNC03G04650, OPUNC07G16000, OPUNC12G02550,
OPUNC01G29210, OPUNC04G28320, OPUNC02G04980, OPUNC03G01090, OPUNC08G06390, OPUNC03G18430, OPUNC01G25160, OPUNC01G29680, OPUNC03G02720, OPUNC03G22960, OPUNC01G02580, OPUNC11G14530, OPUNC12G09710, OPUNC12G01900, OPUNC03G20050, OPUNC07G24080, EPlOPUG00000001687, OPUNC06G20470, OPUNC03G07240, OPUNC06G18510, P14, OPUNC07G16740, OPUNC01G29480, OPUNC08G17060, OPUNC05G05250,
OPUNC05G01050, EPlOPUG00000001061, OPUNC05G21310, OPUNC05G17100, OPUNC08G03210, OPUNC06G00110, OPUNC12G10850, OPUNC03G38030, OPUNC01G13570, OPUNC05G09110, EPlOPUG00000001694, OPUNC02G22880, EPlOPUG00000003962, EPlOPUG00000001592, OPUNC01G16520, EPlOPUG00000002801, OPUNC02G25060, OPUNC08G11300, OPUNC09G01600, OPUNC06G22880, OPUNC11G00020, EPlOPUG00000001627, OPUNC08G11320, EPlOPUG00000001139, OPUNC11G10690,
OPUNC10G17950, OPUNC01G36960, OPUNC01G33850, OPUNC07G01830, OPUNC09G16650, OPUNC02G28340, OPUNC04G19370, OPUNC02G20980, OPUNC12G11360, OPUNC08G16860, OPUNC03G37920, OPUNC02G12780, OPUNC05G17730, EPlOPUG00000002049, OPUNC12G14780, OPUNC06G07640, EPlOPUG00000003407, OPUNC02G18130, OPUNC02G02770, OPUNC11G12390, OPUNC11G18300, OPUNC09G02110, OPUNC11G08990, OPUNC07G07360, OPUNC06G08970,
OPUNC06G19870, OPUNC01G09040, OPUNC09G04600, OPUNC06G14620, OPUNC10G12980, OPUNC05G09040, OPUNC09G00070, OPUNC03G36880, OPUNC12G11980, OPUNC02G32490, OPUNC05G18580, OPUNC02G12220, OPUNC03G12490, EPlOPUG00000000405, OPUNC03G32330, EPlOPUG00000001527, OPUNC04G09250, OPUNC04G24030, OPUNC10G06790, OPUNC08G19260, OPUNC01G25980, OPUNC05G21320, OPUNC01G11990, OPUNC06G21330, EPlOPUG00000004710,
OPUNC04G02420, OPUNC03G17110, OPUNC09G06330, EPlOPUG00000001067, OPUNC04G26190, OPUNC04G18540, OPUNC05G19370, OPUNC05G02320, OPUNC02G29420, EPlOPUG00000001470, OPUNC04G16480, OPUNC12G05980, OPUNC02G09850, OPUNC07G12990, OPUNC07G00200, OPUNC07G21280, OPUNC07G23960, OPUNC01G38150, OPUNC01G34050, OPUNC11G08490, OPUNC08G05220, OPUNC05G14380, OPUNC09G02310, OPUNC07G13470, OPUNC04G14950,
OPUNC03G29170, EPlOPUG00000002628, OPUNC07G16490, EPlOPUG00000000960, OPUNC09G14280, OPUNC02G26270, EPlOPUG00000000563, EPlOPUG00000003194, OPUNC08G14220, OPUNC07G06620, OPUNC08G12530, OPUNC06G04410, EPlOPUG00000002510, OPUNC06G04000, OPUNC12G14630, OPUNC06G18320, OPUNC12G00890, OPUNC11G14070, OPUNC01G43390, OPUNC01G26820, EPlOPUG00000003164, OPUNC05G22820, OPUNC04G12350, OPUNC06G14330, OPUNC06G22220,
OPUNC06G08150, OPUNC11G03780, OPUNC03G28510, OPUNC01G15620, OPUNC03G22720, OPUNC11G01910, EPlOPUG00000000564, OPUNC03G18590, OPUNC01G38550, OPUNC06G05690, OPUNC08G13180, OPUNC01G12810, OPUNC09G10070, OPUNC05G24700, OPUNC01G23560, OPUNC10G10640, OPUNC05G13090, OPUNC01G13560, OPUNC04G09650, OPUNC10G06360, OPUNC04G22250, OPUNC04G18950, EPlOPUG00000001560, OPUNC04G19340, OPUNC07G11390,
OPUNC02G31880, OPUNC11G06840, EPlOPUG00000003059, OPUNC03G22770, EPlOPUG00000004913, OPUNC12G08590, OPUNC03G23290, OPUNC11G09510, OPUNC11G17830, EPlOPUG00000001644, OPUNC05G16530, OPUNC02G08220, OPUNC01G05480, OPUNC04G01230, OPUNC08G14510, OPUNC08G04720, OPUNC09G08580, OPUNC09G02350, OPUNC09G10560, OPUNC10G10450, OPUNC09G18500, OPUNC01G01120, OPUNC04G12890, OPUNC04G22230, OPUNC02G20000,
OPUNC06G04200, OPUNC07G19110, OPUNC05G08960, OPUNC04G04780, OPUNC06G04560, OPUNC12G11940, EPlOPUG00000001217, EPlOPUG00000003017, EPlOPUG00000000214, EPlOPUG00000005033, OPUNC11G12510, OPUNC12G11900, OPUNC01G01350, OPUNC07G24650, OPUNC09G14940, OPUNC01G10610, OPUNC03G30240, OPUNC11G10350, OPUNC01G04660, EPlOPUG00000001193, OPUNC04G24610, OPUNC12G09660, OPUNC11G17490, OPUNC01G15940, OPUNC05G22000,
OPUNC11G08000, EPlOPUG00000001045, OPUNC05G06420, OPUNC01G26390, OPUNC11G08970, OPUNC01G33690, OPUNC09G09930, EPlOPUG00000002130, OPUNC02G06980, OPUNC09G07690, OPUNC04G07430, OPUNC01G10090, OPUNC11G12740, OPUNC01G24010, OPUNC07G21710, OPUNC07G08150, OPUNC03G37910, OPUNC12G07020, OPUNC11G20040, OPUNC05G15060, OPUNC11G02140, OPUNC11G11960, OPUNC03G25960, OPUNC02G33470, OPUNC07G06350,
OPUNC06G09580, EPlOPUG00000001353, OPUNC05G08050, OPUNC08G07510, OPUNC08G16340, OPUNC01G09330, OPUNC07G13140, P16-3, OPUNC08G18180, OPUNC12G12390, OPUNC03G15070, OPUNC07G19590, OPUNC07G14280, OPUNC11G00790, OPUNC12G06320, OPUNC11G09970, OPUNC12G17860, OPUNC04G13970, OPUNC09G14020, OPUNC11G14680, OPUNC05G21800, OPUNC01G26150, OPUNC10G07150, EPlOPUG00000004364, OPUNC07G18240,
OPUNC06G05120, OPUNC06G00950, OPUNC01G10140, OPUNC05G08300, OPUNC04G22620, OPUNC01G09300, OPUNC07G13870, OPUNC12G07040, OPUNC06G06870, OPUNC06G24340, EPlOPUG00000004084, OPUNC06G25600, OPUNC03G13500, OPUNC06G03790, OPUNC01G25200, OPUNC02G08230

Regulon: OPUNC01G05740 targets
